Organism: Calamus simplicifolius
Source: MapMan bin assignment (PLAZA 5.0)

Genes assigned to this bin (1):
- CALSI_Maker00017281

MapMan bin: DNA damage response > nucleotide excision repair (NER) > multi-functional TFIIh complex > CAK kinase module > cyclin subunit
Identifier: 14.6.3.1.2
Parent bin: DNA damage response > nucleotide excision repair (NER) > multi-functional TFIIh complex > CAK kinase module
